A KEGG organism pathway
Organism: Haloferax mediterranei (Prokaryotes > Archaea > Methanobacteriota > Haloferax)
Derived from the reference map by orthology, which does not show that the pathway is active here.

[Reaction sequence 1]
1) Propanoyl-CoA => (S)-Methylmalonyl-CoA. ATP + Propanoyl-CoA + HCO3- <=> ADP + Orthophosphate + (S)-Methylmalonyl-CoA (R01859, EC 6.4.1.3). Catalysed by acetyl-CoA/propionyl-CoA/long-chain acyl-CoA carboxylase, biotin carboxylase, biotin carboxyl carrier protein: accA2 (HFX_2490); acetyl-CoA/propionyl-CoA carboxylase carboxyl transferase subunit: accA (HFX_2478); acetyl-CoA/propionyl-CoA carboxylase, PccX subunit: HFX_2479.
2) (S)-Methylmalonyl-CoA <=> (R)-Methylmalonyl-CoA. (R)-Methylmalonyl-CoA <=> (S)-Methylmalonyl-CoA (R02765, EC 5.1.99.1). Catalysed by methylmalonyl-CoA/ethylmalonyl-CoA epimerase: gloA (HFX_1453), gloA (HFX_6362).
3) (R)-Methylmalonyl-CoA <=> Succinyl-CoA (R00833, EC 5.4.99.2). Catalysed by methylmalonyl-CoA mutase, N-terminal domain: sbm (HFX_0867), sbm (HFX_1456); methylmalonyl-CoA mutase, C-terminal domain: mcmB (HFX_0800).

[Further reactions]
- L-Leucine <=> 4-Methyl-2-oxopentanoate. L-Leucine + 2-Oxoglutarate <=> 4-Methyl-2-oxopentanoate + L-Glutamate (R01090, EC 2.6.1.42). Catalysed by branched-chain amino acid aminotransferase: ilvE2 (HFX_0314), ilvE (HFX_0667).
- Enzyme N6-(dihydrolipoyl)lysine => Enzyme N6-(lipoyl)lysine. Enzyme N6-(dihydrolipoyl)lysine + NAD+ <=> Enzyme N6-(lipoyl)lysine + NADH + H+ (R07618, EC 1.8.1.4). Catalysed by dihydrolipoyl dehydrogenase: pdhD (HFX_2955).
- 3-Methylbutanoyl-CoA => 3-Methylcrotonyl-CoA. 3-Methylbutanoyl-CoA + FAD <=> 3-Methylcrotonyl-CoA + FADH2 (R04095, EC 1.3.8.7). Catalysed by acyl-CoA dehydrogenase: caiA (HFX_1490), acd_11 (HFX_4014).
- (S)-2-Methylbutanoyl-CoA => 2-Methylbut-2-enoyl-CoA. (S)-2-Methylbutanoyl-CoA + Acceptor <=> 2-Methylbut-2-enoyl-CoA + Reduced acceptor (R03172, EC 1.3.8.7). Catalysed by acyl-CoA dehydrogenase: caiA, acd_11.
- 2-Methylacetoacetyl-CoA => Propanoyl-CoA + Acetyl-CoA. Propanoyl-CoA + Acetyl-CoA <=> CoA + 2-Methylacetoacetyl-CoA (R00927, EC 2.3.1.16). Catalysed by acetyl-CoA acyltransferase: paaJ (HFX_2006), aca1 (HFX_6356).
- Acetyl-CoA <=> Acetoacetyl-CoA. 2 Acetyl-CoA <=> CoA + Acetoacetyl-CoA (R00238, EC 2.3.1.16, 2.3.1.9). Catalysed by acetyl-CoA C-acetyltransferase: paaJ (HFX_0804), phaAa (HFX_1023), bktBa (HFX_6004), acaB (HFX_6015), yqeF (HFX_6051), acaB2 (HFX_6358); acetyl-CoA acyltransferase: paaJ, aca1.
- Acetyl-CoA + Acetoacetyl-CoA => (S)-3-Hydroxy-3-methylglutaryl-CoA. (S)-3-Hydroxy-3-methylglutaryl-CoA + CoA <=> Acetyl-CoA + H2O + Acetoacetyl-CoA (R01978, EC 2.3.3.10). Catalysed by hydroxymethylglutaryl-CoA synthase: mvaB (HFX_2424), mvaB_1 (HFX_6357).
- 2-Methylpropanoyl-CoA => 2-Methylprop-2-enoyl-CoA. 2-Methylpropanoyl-CoA + Acceptor <=> 2-Methylprop-2-enoyl-CoA + Reduced acceptor (R02661, EC 1.3.8.7). Catalysed by acyl-CoA dehydrogenase: caiA, acd_11.
- (S)-Methylmalonate semialdehyde => Methylmalonate. (S)-Methylmalonate semialdehyde + NAD+ + H2O <=> Methylmalonate + NADH + H+ (R03869, EC 1.2.1.3). Catalysed by aldehyde dehydrogenase (NAD+): putA (HFX_1199), aldY2 (HFX_4023), aldY5 (HFX_6374).
- L-Valine <=> 3-Methyl-2-oxobutanoic acid. L-Valine + 2-Oxoglutarate <=> 3-Methyl-2-oxobutanoic acid + L-Glutamate (R01214, EC 2.6.1.42). Catalysed by branched-chain amino acid aminotransferase: ilvE2, ilvE.
- L-Isoleucine <=> (S)-3-Methyl-2-oxopentanoic acid. L-Isoleucine + 2-Oxoglutarate <=> (S)-3-Methyl-2-oxopentanoic acid + L-Glutamate (R02199, EC 2.6.1.42). Catalysed by branched-chain amino acid aminotransferase: ilvE2, ilvE.

The pathway described above: Valine, leucine and isoleucine degradation - Haloferax mediterranei
KEGG pathway hme00280
Class: Metabolism > Amino acid metabolism

[Modules complete in this genome]
- Propanoyl-CoA metabolism, propanoyl-CoA => succinyl-CoA (M00741)
